Organism: Pseudoduganella ginsengisoli. Proteins placed by automatic annotation (unreviewed entries).

Member: phenylacetate--CoA ligase (EC 6.2.1.30). Genes: paaF (GM668_02920, A0A6L6PU39)
  2-phenylacetate + ATP + CoA = phenylacetyl-CoA + AMP + diphosphate [RHEA:20956]

Pathway: phenylacetate degradation (aromatic compound metabolism) in Pseudoduganella ginsengisoli.
